A KEGG organism pathway
Organism: Sphingomonas panacis (Prokaryotes > Bacteria > Alphaproteobacteria > Sphingomonas)
The steps and any description are KEGG's general ones. This genome's genes are matched to them by orthology.

## Genes
AWL63_02410: polyribonucleotide nucleotidyltransferase [K00962; EC 2.7.7.8]
AWL63_02130: crossover junction endodeoxyribonuclease RuvC [K01159; EC 3.1.21.10]
AWL63_20805: replicative DNA helicase [K02314; EC 5.6.2.3]
AWL63_17425: DNA primase [K02316; EC 2.7.7.101]
AWL63_05800: DNA polymerase I [K02335; EC 2.7.7.7]
AWL63_13850: DNA polymerase III subunit alpha [K02337; EC 2.7.7.7]
AWL63_02700: DNA polymerase III subunit beta [K02338; EC 2.7.7.7]
AWL63_21410: DNA polymerase III subunit chi [K02339; EC 2.7.7.7]
AWL63_04940: DNA polymerase III subunit delta [K02340; EC 2.7.7.7]
AWL63_15145: DNA polymerase [K02341; EC 2.7.7.7]
AWL63_05015: DNA polymerase III subunit epsilon [K02342; EC 2.7.7.7]
AWL63_07515: transposase [K02342; EC 2.7.7.7]
AWL63_13140: DNA polymerase III subunit gamma/tau [K02343; EC 2.7.7.7]
AWL63_02125: Holliday junction ATP-dependent DNA helicase RuvA [K03550]
AWL63_02110: ATP-dependent DNA helicase RuvB [K03551; EC 5.6.2.4]
AWL63_02190: ATP-dependent DNA helicase RecQ [K03654; EC 5.6.2.4]
AWL63_16910: ATP-dependent DNA helicase RecG [K03655; EC 5.6.2.4]
AWL63_17945: DNA helicase II [K03657; EC 5.6.2.4]
AWL63_01405: primosomal protein N' [K04066; EC 5.6.2.4]
AWL63_17305: DNA helicase UvrD [K16898; EC 5.6.2.4, 3.1.-.-]
AWL63_17310: double-strand break repair protein AddB [K16899; EC 5.6.2.4, 3.1.-.-]

This pathway is Homologous recombination - Sphingomonas panacis.
KEGG pathway span03440
Class: Genetic Information Processing > Replication and repair

Homologous recombination (HR) is essential for the accurate repair of DNA double-strand breaks (DSBs), potentially lethal lesions. HR takes place in the late S-G2 phase of the cell cycle and involves the generation of a single-stranded region of DNA, followed by strand invasion, formation of a Holliday junction, DNA synthesis using the intact strand as a template, branch migration and resolution. It is investigated that RecA/Rad51 family proteins play a central role. The breast cancer susceptibility protein Brca2 and the RecQ helicase BLM (Bloom syndrome mutated) are tumor suppressors that maintain genome integrity, at least in part, through HR.
